Coenzyme metabolism > FMN/FAD biosynthesis > riboflavin synthase (RibC)
Spirodela polyrhiza, MapMan bin assignment (MapMan store resource 545)

Identifier: 7.10.8
Parent bin: Coenzyme metabolism > FMN/FAD biosynthesis

Genes assigned to this bin (1):
- spipo14g0025700
